Organism: Parapontixanthobacter aurantiacus. Proteins placed by automatic annotation (unreviewed entries).

Sub-pathway: N(2)-acetyl-L-ornithine from L-glutamate
Step 1 of 4: amino-acid N-acetyltransferase (EC 2.3.1.1); glutamate N-acetyltransferase (EC 2.3.1.35). Genes: argJ (GRI38_03660, A0A844ZCX1)
  L-glutamate + acetyl-CoA = N-acetyl-L-glutamate + CoA + H(+) [RHEA:24292]
  N(2)-acetyl-L-ornithine + L-glutamate = N-acetyl-L-glutamate + L-ornithine [RHEA:15349]
Step 2 of 4: acetylglutamate kinase (EC 2.7.2.8). Genes: argB (GRI38_11210, A0A844ZH62)
  N-acetyl-L-glutamate + ATP = N-acetyl-L-glutamyl 5-phosphate + ADP [RHEA:14629]
Step 3 of 4: N-acetyl-gamma-glutamyl-phosphate reductase (EC 1.2.1.38). Genes: argC (GRI38_01345, A0A844ZG18)
  N-acetyl-L-glutamate 5-semialdehyde + phosphate + NADP(+) = N-acetyl-L-glutamyl 5-phosphate + NADPH + H(+) [RHEA:21588]
Step 4 of 4: acetylornithine transaminase (EC 2.6.1.11). Genes: argD (GRI38_08965, A0A844ZEE8)
  N(2)-acetyl-L-ornithine + 2-oxoglutarate = N-acetyl-L-glutamate 5-semialdehyde + L-glutamate [RHEA:18049]

Sub-pathway: carbamoyl phosphate from bicarbonate
Step 1 of 1: carbamoyl-phosphate synthase (glutamine-hydrolyzing) (EC 6.3.5.5). Genes: carA (GRI38_04140, A0A844ZDC3)
  hydrogencarbonate + L-glutamine + 2 ATP + H2O = carbamoyl phosphate + L-glutamate + 2 ADP + phosphate + 2 H(+) [RHEA:18633]
  L-glutamine + H2O = L-glutamate + NH4(+) [RHEA:15889]
Step 1 of 1: carbamoyl-phosphate synthase (glutamine-hydrolyzing) (EC 6.3.5.5); carbamoyl-phosphate synthase (ammonia) (EC 6.3.4.16). Genes: carB (GRI38_04150, A0A844ZBC3)
  hydrogencarbonate + L-glutamine + 2 ATP + H2O = carbamoyl phosphate + L-glutamate + 2 ADP + phosphate + 2 H(+) [RHEA:18633]
  hydrogencarbonate + NH4(+) + 2 ATP = carbamoyl phosphate + 2 ADP + phosphate + 2 H(+) [RHEA:18029]

Sub-pathway: L-arginine from L-ornithine and carbamoyl phosphate
Step 2 of 3: argininosuccinate synthase (EC 6.3.4.5). Genes: argG (GRI38_05885, A0A844ZEH9)
  L-citrulline + L-aspartate + ATP = 2-(N(omega)-L-arginino)succinate + AMP + diphosphate + H(+) [RHEA:10932]
Step 3 of 3: argininosuccinate lyase (EC 4.3.2.1). Genes: argH (GRI38_01695, A0A844ZAC9)
  2-(N(omega)-L-arginino)succinate = fumarate + L-arginine [RHEA:24020]

Pathway: L-arginine biosynthesis (amino-acid biosynthesis) in Parapontixanthobacter aurantiacus.
